Valine, leucine and isoleucine biosynthesis - Nanoarchaeum equitans
KEGG pathway neq00290
Organism: Nanoarchaeum equitans (Prokaryotes > Archaea > Nanobdellota > Nanoarchaeum)
Derived from the reference map by orthology, which does not show that the pathway is active here.
Class: Metabolism > Amino acid metabolism

Reactions:
  3-Methyl-2-oxobutanoic acid => L-Valine. L-Valine + 2-Oxoglutarate <=> 3-Methyl-2-oxobutanoic acid + L-Glutamate (R01214, EC 2.6.1.42). Catalysed by branched-chain amino acid aminotransferase: NEQ190.
  (S)-3-Methyl-2-oxopentanoic acid => L-Isoleucine. L-Isoleucine + 2-Oxoglutarate <=> (S)-3-Methyl-2-oxopentanoic acid + L-Glutamate (R02199, EC 2.6.1.42). Catalysed by branched-chain amino acid aminotransferase: NEQ190.
  L-Leucine <=> 4-Methyl-2-oxopentanoate. L-Leucine + 2-Oxoglutarate <=> 4-Methyl-2-oxopentanoate + L-Glutamate (R01090, EC 2.6.1.42). Catalysed by branched-chain amino acid aminotransferase: NEQ190.
